Organism: Flavobacterium salmonis. Proteins placed by automatic annotation (unreviewed entries).

Sub-pathway: (S)-malate from fumarate
Step 1 of 1: fumarate hydratase (EC 4.2.1.2). Genes: fumC (FLAT13_02070, A0A6V6YY20)
  (S)-malate = fumarate + H2O [RHEA:12460]

Sub-pathway: oxaloacetate from (S)-malate (quinone route)
Step 1 of 1: malate dehydrogenase (quinone) (EC 1.1.5.4). Genes: mqo (FLAT13_04903, A0A6V6ZD90)
  (S)-malate + a quinone = a quinol + oxaloacetate [RHEA:46012]

Sub-pathway: isocitrate from oxaloacetate
Step 1 of 2: citrate synthase (unknown stereospecificity) (EC 2.3.3.16); citrate (Si)-synthase (EC 2.3.3.1). Genes: FLAT13_04454 (A0A6V6Z9U2)
  oxaloacetate + acetyl-CoA + H2O = citrate + CoA + H(+) [RHEA:16845]
Step 2 of 2: aconitate hydratase (EC 4.2.1.3). Genes: FLAT13_00886 (A0A6V6YTK9)
  citrate = D-threo-isocitrate [RHEA:10336]

Sub-pathway: succinate from succinyl-CoA (ligase route)
Step 1 of 1: succinate--CoA ligase (ADP-forming) (EC 6.2.1.5); succinate--CoA ligase (GDP-forming) (EC 6.2.1.4). Genes: sucC (FLAT13_02991, A0A6V6Z4F2), sucD (FLAT13_04136, A0A6V6ZAJ0)
  succinate + ATP + CoA = succinyl-CoA + ADP + phosphate [RHEA:17661]
  GTP + succinate + CoA = succinyl-CoA + GDP + phosphate [RHEA:22120]

Pathway: tricarboxylic acid cycle (carbohydrate metabolism) in Flavobacterium salmonis.
